5-phospho-alpha-D-ribose 1-diphosphate biosynthesis in Viridibacillus arvi

Class: Metabolic intermediate biosynthesis. Proteins placed by automatic annotation (unreviewed entries).

Sub-pathway: 5-phospho-alpha-D-ribose 1-diphosphate from D-ribose 5-phosphate (route I)
Step 1 of 1: ribose-phosphate diphosphokinase (EC 2.7.6.1). Genes: prs (AMD00_17605, A0A0M0LAZ9)
  D-ribose 5-phosphate + ATP = 5-phospho-alpha-D-ribose 1-diphosphate + AMP + H(+) [RHEA:15609]

Not placed at a step:
Member: phosphopentomutase (EC 5.4.2.7). Genes: deoB (AMD00_12465, A0A0M0LDR3)
  2-deoxy-alpha-D-ribose 1-phosphate = 2-deoxy-D-ribose 5-phosphate [RHEA:27658]
  alpha-D-ribose 1-phosphate = D-ribose 5-phosphate [RHEA:18793]
